Fatty Acid Oxidation (Hexanoate) (PW684227)

Organism: Raoultella planticola ATCC 33531
Category: Metabolic
Propagated by homology from PW001019

Summary:
Fatty acid oxidation is also known as beta-oxidation. Fatty acids are an important energy source because they are anhydrous and can be reduced. Fatty acids are good sources of energy as they yield more energy than carbohydrates. The fatty acid oxidation pathway degrades fatty acids into acetyl-CoA under anaerobic and aerobic conditions. Enzymes of this pathway can process short and long chain fatty acids. The first step in the pathway is the conversion of acyl-CoA to enoyl-CoA. The pathway continues in a cycle, each turn removing two carbon atoms from the input acyl-CoA to produce acetyl-CoA. Each turn also produces NADH.

Reactions among these elements:
1. Hexanoyl-CoA + Hydrogen Ion + an oxidized electron-transfer flavoprotein  => Reduced electron-transfer flavoprotein + (2E)-Hexenoyl-CoA

Compounds and other labels in the diagram:
(2E)-Hexenoyl-CoA; 3-Hydroxyhexanoyl-CoA; 3-Oxohexanoyl-CoA; Acetyl-CoA; Adenosine monophosphate; Adenosine triphosphate; an oxidized electron-transfer flavoprotein ; Butyryl-CoA; Caproic acid; Coenzyme A; Fatty acid; Hexanoyl-CoA; Hydrogen Ion; NAD; NADH; Reduced electron-transfer flavoprotein; Water